Plastid glycolysis

Organism: Panicum hallii ("FIL2")
Source: Plant Reactome R-PHA-1119424; GO: glycolytic process (GO:0006096)

Inferred computationally, by protein orthology, from the curated rice pathway; names of forms and residue numbers follow that pathway's proteins.

Parent pathway: Carbohydrate metabolism

Steps in order:

Step 1: dihydroxyacetone phosphate <=> D-glyceraldehyde 3-phosphate [plastid]
DHAP -> GA3P
Compartment: plastid stroma
Enzyme or catalyst: GQ55_2G335500, triose-phosphate isomerase activity (EC 5.3.1.1)
Where:
  DHAP = glycerone phosphate(2-)
  GA3P = D-glyceraldehyde 3-phosphate(2-)
Followed by: step 2

Step 2: D-glyceraldehyde 3-phosphate + NADP+ + orthophosphate <=> 1,3-bisphospho-D-glycerate + NADPH + H+ [plastid]
GA3P + NADP+ + Pi -> 1,3-Bisphospho-D-glycerate + NADPH + H+
Compartment: plastid stroma
Enzyme or catalyst: GAPDH complex, glyceraldehyde-3-phosphate dehydrogenase (NADP+) (phosphorylating) activity (EC 1.2.1.13)
Where:
  1,3-Bisphospho-D-glycerate = 3-phosphonato-D-glyceroyl phosphate(4-)
  GAPDH complex = complex of 2 GQ55_7G167700, 2 GQ55_9G629100

Members (3): GQ55_2G335500, GQ55_7G167700, GQ55_9G629100